EMBL GEMs Thermus arciformis CGMCC 1 6992: Riboflavin metabolism
Organism: Thermus arciformis CGMCC 1 6992
3 reactions and 2 genes.
The model file names no subsystems; reactions are grouped by the subsystem or pathway that their identifiers have in BiGG, VMH, KEGG or MetaCyc, so a group may be only a fragment of its pathway.

reaction | equation | compartment | EC | gene rule | PMID
ACP1_FMN: ACP1 FMN | FMN + H2O -> Phosphate + Riboflavin | cytosol | 3.1.3.2 | WP_093007967.1 | -
GTPCII: GTP cyclohydrolase II | GTP + 3 H2O -> Formate + 2 H+ + Diphosphate + 2 5 Diamino 6 hydroxy 4 5 phosphoribosylamino pyrimidine | cytosol | - | WP_093006283.1 | -
DHPPDA: Diaminohydroxyphosphoribosylaminopyrimidine deaminase | H+ + H2O + 2 5 Diamino 6 hydroxy 4 5 phosphoribosylamino pyrimidine -> 5-Amino-6-(5'-phosphoribosylamino)uracil + Ammonium | cytosol | - | - | -